# GIPC1
Organism: Homo sapiens

Predicted complexes listed under this subunit:
1. GIPC1, GIPC3 [hu.MAP3]
2. GIPC1, MTERF1, PNPO [hu.MAP]
3. GIPC1, GIPC3, DOCK9 [hu.MAP3]
4. GIPC1, NTRK3, SH3BP4 [hu.MAP3]
5. GIPC1, APPL2, GIPC3, APPL1 [hu.MAP3]
6. GIPC1, NTRK3, GIPC2, SH3BP4 [hu.MAP3]
7. GIPC1, APPL2, GIPC3, DOCK10, DOCK9 [hu.MAP3]
8. GIPC1, COBL, LARP4B, GLIPR2, CDV3, LEMD3 [Havugimana2012]
9. GIPC1, APPL2, GIPC3, MS4A10, BICC1, SH3BP4, APPL1 [hu.MAP3]
10. GIPC1, APPL2, GIPC3, GIPC2, MS4A10, DOCK9, SH3BP4, APPL1 [hu.MAP3]
11. GIPC1, APPL2, GIPC3, DOCK10, MS4A10, DOCK9, SH3BP4, APPL1 [hu.MAP3]
12. GIPC1, APPL2, GIPC3, DOCK10, MS4A10, DOCK9, BICC1, SH3BP4, APPL1 [hu.MAP3]
13. GIPC1, APPL2, GIPC3, GIPC2, DOCK10, MS4A10, DOCK9, SH3BP4, APPL1 [hu.MAP3]